Organism: Marchantia polymorpha
Source: MapMan bin assignment (PLAZA 5.0)

Genes assigned to this bin (2):
- Mapoly0048s0081
- Mapoly0056s0143

MapMan bin: Lipid metabolism > lipid degradation > fatty acid degradation > auxiliary degradation activities > dodecenoyl-CoA isomerase
Identifier: 5.7.3.5.1
Parent bin: Lipid metabolism > lipid degradation > fatty acid degradation > auxiliary degradation activities
